Murein Recycling in Pseudonocardia ammonioxydans CGMCC 4 1877
Subsystem of EMBL GEMs Pseudonocardia ammonioxydans CGMCC 4 1877, a genome-scale metabolic model of Pseudonocardia ammonioxydans CGMCC 4 1877. It holds 17 reactions and 10 genes.
The model file names no subsystems; reactions are grouped by the subsystem or pathway that their identifiers have in BiGG, VMH, KEGG or MetaCyc, so a group may be only a fragment of its pathway.

1. D-alanine-D-alanine dipeptidase, EC 3.4.13.22
   D-Alanyl-D-alanine + H2O => 2 D-Alanine  (cytosol)
   Genes: WP_093340890.1

2. Murein D,D-endopeptidase (murein4px4p) (periplasm)
   H2O + Two disacharide linked murein units, tetrapeptide corsslinked tetrapeptide (A2pm->D-ala) (middle of chain) => Two linked disacharide tetrapeptide murein units (uncrosslinked, middle of chain)  (periplasm)
   Genes: WP_093336410.1

3. Murein D,D-endopeptidase (murein5px4p) (periplasm)
   H2O + Two disacharide linked murein units, pentapeptide crosslinked tetrapeptide (A2pm->D-ala) (middle of chain) => Two linked disacharide pentapeptide and tetrapeptide murein units (uncrosslinked, middle of chain)  (periplasm)
   Genes: WP_093336410.1

4. Murein L,D-endopeptidase (murein5px3p) (periplasm)
   H2O + Two disacharide linked murein units, pentapeptide corsslinked tripeptide (A2pm->A2pm) (middle of chain) => Two linked disacharide pentapeptide and tripeptide murein units (uncrosslinked, middle of chain)  (periplasm)
   Genes: WP_093338900.1 or WP_093338902.1 or WP_093341426.1 or WP_093348056.1 or WP_093356894.1

5. Murein lytic transglycosylase (murein4p3p) (periplasm)
   Two linked disacharide tetrapeptide and tripeptide murein units (uncrosslinked, middle of chain) => N-Acetyl-D-glucosamine(anhydrous)N-Acetylmuramyl-tripeptide + N-Acetyl-D-glucosamine(anhydrous)N-Acetylmuramyl-tetrapeptide  (periplasm)

6. N-Acetyl-D-glucosamine(anhydrous)N-Acetylmuramyl-tripeptide amidase (periplasm)
   N-Acetyl-D-glucosamine(anhydrous)N-Acetylmuramyl-tripeptide + H2O => L-alanine-D-glutamate-meso-2,6-diaminoheptanedioate + N-Acetyl-D-glucosamine(anhydrous)N-Acetylmuramic acid  (periplasm)
   Genes: WP_093350741.1

7. GlcNAc-anhMurNAc transport in via proton symport (periplasm)
   N-Acetyl-D-glucosamine(anhydrous)N-Acetylmuramic acid [periplasm] + H+ [periplasm] => N-Acetyl-D-glucosamine(anhydrous)N-Acetylmuramic acid [cytosol] + H+ [cytosol]

8. N-Acetyl-D-glucosamine(anhydrous)N-Acetylmuramyl beta -1,4-N-acetylglucosaminidase
   N-Acetyl-D-glucosamine(anhydrous)N-Acetylmuramic acid + H2O => N-Acetyl-D-glucosamine + 1,6-anhydrous-N-Acetylmuramate  (cytosol)
   Genes: WP_093340436.1

9. N-acetylglucosamine kinase, EC 2.7.1.59
   N-Acetyl-D-glucosamine + ATP => N-Acetyl-D-glucosamine 6-phosphate + ADP + H+  (cytosol)

10. 1,6-anhydrous-N-Acetylmuramate kinase
   1,6-anhydrous-N-Acetylmuramate + ATP + H2O => N-acetylmuramate 6-phosphate + ADP + H+  (cytosol)
   Genes: WP_093350156.1

11. N-Acetyl-D-glucosamine(anhydrous)N-Acetylmuramyl-tetrapeptide amidase (periplasm)
   N-Acetyl-D-glucosamine(anhydrous)N-Acetylmuramyl-tetrapeptide + H2O => L-alanine-D-glutamate-meso-2,6-diaminoheptanedioate-D-alanine + N-Acetyl-D-glucosamine(anhydrous)N-Acetylmuramic acid  (periplasm)
   Genes: WP_093350741.1

12. N-Acetyl-D-glucosamine(anhydrous)N-Acetylmuramyl-tetrapeptide L,D-carboxypeptidase (periplasmic)
   N-Acetyl-D-glucosamine(anhydrous)N-Acetylmuramyl-tetrapeptide + H2O => D-Alanine + N-Acetyl-D-glucosamine(anhydrous)N-Acetylmuramyl-tripeptide  (periplasm)

13. GlcNAc-anhMurNAc tetrapeptide transport in via proton symport (periplasm)
   N-Acetyl-D-glucosamine(anhydrous)N-Acetylmuramyl-tetrapeptide [periplasm] + H+ [periplasm] => N-Acetyl-D-glucosamine(anhydrous)N-Acetylmuramyl-tetrapeptide [cytosol] + H+ [cytosol]

14. N-Acetyl-D-glucosamine(anhydrous)N-Acetylmuramyl-tetrapeptide beta -1,4-N-acetylglucosaminidase
   N-Acetyl-D-glucosamine(anhydrous)N-Acetylmuramyl-tetrapeptide + H2O => N-Acetyl-D-glucosamine + 1,6-anhydrous-N-Acetylmuramyl-tetrapeptide  (cytosol)
   Genes: WP_093340436.1

15. Anhydrous-N-Acetylmuramyl-tetrapeptide amidase
   1,6-anhydrous-N-Acetylmuramyl-tetrapeptide + H2O => L-alanine-D-glutamate-meso-2,6-diaminoheptanedioate-D-alanine + 1,6-anhydrous-N-Acetylmuramate  (cytosol)
   Genes: WP_093350741.1

16. Tetrapeptide L,D-carboxypeptidase
   L-alanine-D-glutamate-meso-2,6-diaminoheptanedioate-D-alanine + H2O => L-alanine-D-glutamate-meso-2,6-diaminoheptanedioate + D-Alanine  (cytosol)

17. UDP-N-acetylmuramate:L-alanyl-gamma-D-glutamyl-meso-diaminopimelate ligase
   L-alanine-D-glutamate-meso-2,6-diaminoheptanedioate + ATP + UDP-N-acetylmuramate => ADP + H+ + Phosphate + UDP-N-acetylmuramoyl-L-alanyl-D-gamma-glutamyl-meso-2,6-diaminopimelate  (cytosol)

Genes: WP_093350741.1, WP_093340436.1, WP_093340890.1, WP_093350156.1, WP_093336410.1, WP_093338900.1, WP_093338902.1, WP_093341426.1, WP_093348056.1, WP_093356894.1